One subsystem of EMBL GEMs Aquimarina spongiae DSM 22623, a genome-scale metabolic model of Aquimarina spongiae DSM 22623: 3 reactions and 2 genes.
The model file names no subsystems; reactions are grouped by the subsystem or pathway that their identifiers have in BiGG, VMH, KEGG or MetaCyc, so a group may be only a fragment of its pathway.

- Acetyl-CoA + H2O + 2,3,4,5-Tetrahydrodipicolinate → Coenzyme A + N-Acetyl-L-2-amino-6-oxopimelate in the cytosol. L-2,3,4,5-tetrahydrodipicolinate N2-acetyltransferase (EC 2.3.1.89), encoded by WP_073312880.1.
- L-Glutamate + N-Acetyl-L-2-amino-6-oxopimelate ⇌ 2-Oxoglutarate + N6-Acetyl-LL-2,6-diaminoheptanedioate in the cytosol. E N-acetyl-L,L-diaminopimelate aminotransferase (EC 2.6.1.-), encoded by WP_073320338.1.
- H2O + N6-Acetyl-LL-2,6-diaminoheptanedioate ⇌ LL-2,6-Diaminoheptanedioate + Acetate in the cytosol. N-acetyl-L,L-diaminopimelate deacetylase (EC 3.5.1.47), no gene assigned.

Subsystem: Lysine biosynthesis